A KEGG organism pathway
Organism: Oceanobacillus jeddahense (Prokaryotes > Bacteria > Bacilli > Oceanobacillus)
The steps and any description are KEGG's general ones. This genome's genes are matched to them by orthology.
Only part of this genome's gene assignments is listed here.

## Reaction sequence 1
Step 1: L-Serine <=> O-Acetyl-L-serine. L-Serine + Acetyl-CoA <=> O-Acetyl-L-serine + CoA (R00586, EC 2.3.1.30). Catalysed by serine O-acetyltransferase: cysE (NP439_00585).
Step 2: O-Acetyl-L-serine + Hydrogen sulfide => L-Cysteine. O-Acetyl-L-serine + Hydrogen sulfide <=> L-Cysteine + Acetate (R00897, EC 2.5.1.47). Catalysed by cysteine synthase: cysK (NP439_00445), cysK (NP439_14440).

## Reaction sequence 2 (genes listed for only part of it)
Step 1: L-Aspartate => 4-Phospho-L-aspartate. ATP + L-Aspartate <=> ADP + 4-Phospho-L-aspartate (R00480, EC 2.7.2.4). Catalysed by aspartate kinase: NP439_12435, dapG (NP439_15690).
Step 2: 4-Phospho-L-aspartate => L-Aspartate 4-semialdehyde. L-Aspartate 4-semialdehyde + Orthophosphate + NADP+ <=> 4-Phospho-L-aspartate + NADPH + H+ (R02291, EC 1.2.1.11). Catalysed by aspartate-semialdehyde dehydrogenase: NP439_15695.
Step 3: L-Aspartate 4-semialdehyde <=> L-Homoserine. L-Homoserine + NAD+ <=> L-Aspartate 4-semialdehyde + NADH + H+ (R01773, EC 1.1.1.3). Catalysed by homoserine dehydrogenase: NP439_04700. Alternatively: L-Homoserine + NADP+ <=> L-Aspartate 4-semialdehyde + NADPH + H+ (R01775, EC 1.1.1.3). Catalysed by homoserine dehydrogenase: NP439_04700.
Step 4: L-Homoserine <=> O-Succinyl-L-homoserine. Succinyl-CoA + L-Homoserine <=> CoA + O-Succinyl-L-homoserine (R01777, EC 2.3.1.46). Catalysed by homoserine O-acetyltransferase/O-succinyltransferase: NP439_21145; homoserine O-succinyltransferase/O-acetyltransferase: metA (NP439_04555).
Step 5: O-Succinyl-L-homoserine => L-Cystathionine. O-Succinyl-L-homoserine + L-Cysteine <=> L-Cystathionine + Succinate (R03260, EC 2.5.1.48). Catalysed by cystathionine gamma-synthase: NP439_11620.
Step 6: From the product of step 3: L-Homoserine => O-Phospho-L-homoserine. ATP + L-Homoserine <=> ADP + O-Phospho-L-homoserine (R01771, EC 2.7.1.39). Catalysed by homoserine kinase: thrB (NP439_04690).
Step 7: O-Phospho-L-homoserine => L-Cystathionine. Reaction R13363.
Step 8: L-Cystathionine => L-Homocysteine. L-Cystathionine + H2O <=> L-Homocysteine + Ammonia + Pyruvate (R01286, EC 4.4.1.13). Catalysed by cysteine-S-conjugate beta-lyase: NP439_17970.
Step 9: L-Homocysteine => L-Methionine. Reaction R00946 or R04405.

## Reaction sequence 3 (genes listed for only part of it)
Step 1: L-Methionine => S-Adenosyl-L-methionine. Orthophosphate + Diphosphate + S-Adenosyl-L-methionine <=> ATP + L-Methionine + H2O (R00177, EC 2.5.1.6). Catalysed by S-adenosylmethionine synthetase: metK (NP439_17860).
Step 2: S-Adenosyl-L-methionine => S-Adenosyl-L-homocysteine. Reaction R10404.
Step 3: S-Adenosyl-L-homocysteine => S-Ribosyl-L-homocysteine. S-Adenosyl-L-homocysteine + H2O <=> S-Ribosyl-L-homocysteine + Adenine (R00194, EC 3.2.2.9). Catalysed by adenosylhomocysteine nucleosidase: mtnN (NP439_12375).
Step 4: S-Ribosyl-L-homocysteine => L-Homocysteine. S-Ribosyl-L-homocysteine <=> (S)-4,5-Dihydroxypentane-2,3-dione + L-Homocysteine (R01291, EC 4.4.1.21). Catalysed by S-ribosylhomocysteine lyase: NP439_01065, NP439_11015.
Step 5: L-Homocysteine => L-Cystathionine. Reaction R10305.
Step 6: L-Cystathionine <=> L-Cysteine. Reaction R01001.

## Further reactions
  5'-Methylthioadenosine => 5-Methylthio-D-ribose. 5'-Methylthioadenosine + H2O <=> Adenine + 5-Methylthio-D-ribose (R01401, EC 3.2.2.9). Catalysed by adenosylhomocysteine nucleosidase: mtnN.
  5'-Methylthioadenosine => S-Methyl-5-thio-D-ribose 1-phosphate. 5'-Methylthioadenosine + Orthophosphate <=> Adenine + S-Methyl-5-thio-D-ribose 1-phosphate (R01402, EC 2.4.2.28). Catalysed by purine-nucleoside/S-methyl-5'-thioadenosine phosphorylase / adenosine deaminase: pgeF (NP439_16370).
  4-Methylthio-2-oxobutanoic acid <=> L-Methionine. L-Glutamine + 4-Methylthio-2-oxobutanoic acid <=> 2-Oxoglutaramate + L-Methionine (R12507, EC 2.6.1.117). Catalysed by L-glutamine---4-(methylsulfanyl)-2-oxobutanoate aminotransferase: NP439_04415.
  S-Adenosyl-L-methionine => S-Adenosyl-L-homocysteine. S-Adenosyl-L-methionine + DNA cytosine <=> S-Adenosyl-L-homocysteine + 5-Methylcytosine in DNA (R04858, EC 2.1.1.37). Catalysed by DNA (cytosine-5)-methyltransferase 1: NP439_06605.
  L-Methionine => Methanethiol. L-Methionine + H2O <=> Methanethiol + Ammonia + 2-Oxobutanoate (R00654, EC 4.4.1.11). Catalysed by methionine-gamma-lyase: megL (NP439_22090).
  Methanethiol => L-Methionine. O-Acetyl-L-homoserine + Methanethiol <=> L-Methionine + Acetate (R00651, EC 2.5.1.49). Catalysed by O-acetylhomoserine (thiol)-lyase: NP439_22100.
  L-Homocysteine => L-Methionine. Betaine + L-Homocysteine <=> N,N-Dimethylglycine + L-Methionine (R02821, EC 2.1.1.5). Catalysed by betaine-homocysteine S-methyltransferase: NP439_03915.
  L-Homocysteine => L-Methionine. S-Methyl-L-methionine + L-Homocysteine <=> 2 L-Methionine (R11063, EC 2.1.1.10). Catalysed by homocysteine S-methyltransferase: mmuM (NP439_03525).
  L-Homoserine => O-Acetyl-L-homoserine. Acetyl-CoA + L-Homoserine <=> CoA + O-Acetyl-L-homoserine (R01776, EC 2.3.1.31). Catalysed by homoserine O-acetyltransferase/O-succinyltransferase: NP439_21145; homoserine O-succinyltransferase/O-acetyltransferase: metA.
  O-Acetyl-L-homoserine => L-Homocysteine. O-Acetyl-L-homoserine + Hydrogen sulfide <=> L-Homocysteine + Acetate (R01287, EC 2.5.1.49). Catalysed by O-acetylhomoserine (thiol)-lyase: NP439_22100.
  O-Acetyl-L-homoserine => L-Homocysteine. O-Acetyl-L-homoserine + Thiosulfate + Thioredoxin + H+ <=> L-Homocysteine + Sulfite + Thioredoxin disulfide + Acetate (R02026). Catalysed by cystathionine gamma-synthase: NP439_11620; O-acetylhomoserine (thiol)-lyase: NP439_22100.
  O-Acetyl-L-homoserine => L-Cystathionine. O-Acetyl-L-homoserine + L-Cysteine <=> L-Cystathionine + Acetate (R03217, EC 2.5.1.48). Catalysed by cystathionine gamma-synthase: NP439_11620.
  O-Succinyl-L-homoserine => 2-Oxobutanoate. O-Succinyl-L-homoserine + H2O <=> 2-Oxobutanoate + Succinate + Ammonia (R00999, EC 2.5.1.48). Catalysed by cystathionine gamma-synthase: NP439_11620.
  2-Oxobutanoate <=> (S)-2-Aminobutanoate. (S)-2-Aminobutanoate + 2-Oxoglutarate <=> 2-Oxobutanoate + L-Glutamate (R10991, EC 2.6.1.42). Catalysed by branched-chain amino acid aminotransferase: NP439_19595.
  O-Succinyl-L-homoserine => L-Homocysteine. O-Succinyl-L-homoserine + Hydrogen sulfide <=> L-Homocysteine + Succinate (R01288, EC 2.5.1.48). Catalysed by cystathionine gamma-synthase: NP439_11620.
  L-Cysteine <=> Pyruvate. L-Cysteine + H2O <=> Hydrogen sulfide + Pyruvate + Ammonia (R00782, EC 4.4.1.13). Catalysed by cysteine-S-conjugate beta-lyase: NP439_17970.
  Mercaptopyruvate => 3-Mercaptolactate. 3-Mercaptolactate + NAD+ <=> Mercaptopyruvate + NADH + H+ (R03104, EC 1.1.1.27). Catalysed by L-lactate dehydrogenase: NP439_23085.
  Mercaptopyruvate => Pyruvate. Mercaptopyruvate + Thioredoxin <=> Hydrogen sulfide + Pyruvate + Thioredoxin disulfide (R03105, EC 2.8.1.2). Catalysed by thiosulfate/3-mercaptopyruvate sulfurtransferase: NP439_05155.
  L-Cystine => Thiocysteine. L-Cystine + H2O <=> Pyruvate + Ammonia + Thiocysteine (R02408, EC 4.4.1.13). Catalysed by cysteine-S-conjugate beta-lyase: NP439_17970.
  L-Serine => Dehydroalanine. L-Serine <=> Dehydroalanine + H2O (R00590, EC 4.3.1.17). Catalysed by L-serine dehydratase: sdaAA (NP439_16150), sdaAB (NP439_16155).
  3-Phosphonooxypyruvate <=> 3-Phospho-D-glycerate. 3-Phospho-D-glycerate + NAD+ <=> 3-Phosphonooxypyruvate + NADH + H+ (R01513, EC 1.1.1.95). Catalysed by D-3-phosphoglycerate dehydrogenase / 2-oxoglutarate reductase: NP439_02755, NP439_04070, NP439_06150, serA (NP439_19585), NP439_23525.
  O-Phospho-L-serine => L-Cysteine. O-Phospho-L-serine + Hydrogen sulfide <=> L-Cysteine + Orthophosphate (R07274, EC 2.5.1.47). Catalysed by cysteine synthase: cysK.
  L-Methionine S-oxide => L-Methionine. L-Methionine + Thioredoxin disulfide + H2O <=> L-Methionine S-oxide + Thioredoxin (R02025, EC 1.8.4.14). Catalysed by L-methionine (R)-S-oxide reductase: NP439_17055.
  (2R)-3-Sulfolactate <=> 3-Sulfopyruvate. (2R)-3-Sulfolactate + NAD+ <=> 3-Sulfopyruvate + NADH + H+ (R07136, EC 1.1.1.37). Catalysed by malate dehydrogenase: mdh (NP439_03840), mdh (NP439_16875).

The pathway described above: Cysteine and methionine metabolism - Oceanobacillus jeddahense
KEGG pathway ojd00270
Class: Metabolism > Amino acid metabolism

Cysteine and methionine are sulfur-containing amino acids. Cysteine is synthesized from serine through different pathways in different organism groups. In bacteria and plants, cysteine is converted from serine (via acetylserine) by transfer of hydrogen sulfide. In animals, methionine-derived homocysteine is used as sulfur source and its condensation product with serine (cystathionine) is converted to cysteine. Cysteine is metabolized to pyruvate in multiple routes. Methionine is an essential amino acid, which animals cannot synthesize. In bacteria and plants, methionine is synthesized from aspartate. S-Adenosylmethionine (SAM), synthesized from methionine and ATP, is a methyl group donor in many important transfer reactions including DNA methylation for regulation of gene expression. SAM may also be used to regenerate methionine in the methionine salvage pathway.

## Modules complete in this genome
  Cysteine biosynthesis, serine => cysteine (M00021)
